Organism: Chenopodium quinoa
Source: MapMan bin assignment (MapMan store resource 546)

Genes assigned to this bin (4):
aur62003582-ra, aur62007673-ra, aur62013461-ra, aur62017895-ra

MapMan bin: Amino acid metabolism > amino acid degradation > branched-chain amino acids > branched-chain alpha-keto acid dehydrogenase complex > E1 2-oxoisovalerate dehydrogenase subcomplex > subunit alpha
Identifier: 4.6.7.2.1.1
Parent bin: Amino acid metabolism > amino acid degradation > branched-chain amino acids > branched-chain alpha-keto acid dehydrogenase complex > E1 2-oxoisovalerate dehydrogenase subcomplex
